Organism: Camelina sativa

Inferred computationally, by protein orthology, from the curated rice pathway; names of forms and residue numbers follow that pathway's proteins.

Steps (the source gives no order; links and order are inferred where one step's product is used by another):

Step 1: aspartate kinase plastidic
L-Asp + ATP → 4-Phospho-L-aspartate + ADP
Location: plastid stroma
Enzyme or catalyst: aspartate kinase, aspartate kinase activity (EC 2.7.2.4)
Where:
  L-Asp = L-aspartate(1-)
  4-Phospho-L-aspartate = 4-phospho-L-aspartic acid
  aspartate kinase = any of Homologues of aspartokinase (LOC_OS03G63330.1), Homologues of bifunctional aspartokinase/homoserine dehydrogenase (LOC_OS08G25390.1)
  Homologues of aspartokinase (LOC_OS03G63330.1) = any of Csa20g018650, Csa13g016830, Csa13g015880, LOC104769635, Csa08g006070, Csa08g005160, Csa10g042770
  Homologues of bifunctional aspartokinase/homoserine dehydrogenase (LOC_OS08G25390.1) = any of Csa17g048750, LOC104731582, Csa10g024470, LOC104777157, LOC104723066, Csa14g039210
Followed by: step 2

Step 2: aspartate-semialdehyde dehydrogenase plastidic
4-Phospho-L-aspartate + NADPH + H+ → L-Aspartate 4-semialdehyde + NADP+ + Pi
Location: plastid stroma
Enzyme or catalyst: Homologues of semialdehyde dehydrogenase (LOC_OS03G55280.1), aspartate-semialdehyde dehydrogenase (NADP+) activity (EC 1.2.1.11)
Where:
  L-Aspartate 4-semialdehyde = L-aspartic 4-semialdehyde
  Homologues of semialdehyde dehydrogenase (LOC_OS03G55280.1) = any of LOC104773609, LOC104740167, LOC104755787
Follows, from another pathway: aspartate kinase
Followed by: step 3

Step 3: dihydrodipicolinate synthase plastidic
L-Aspartate 4-semialdehyde + PYR → 2,3-Dihydrodipicolinate + 2 H2O
Location: plastid stroma
Enzyme or catalyst: Homologues of dihydrodipicolinate synthase (LOC_OS04G18200.1), amine-lyase activity (EC 4.3.3)
Where:
  PYR = pyruvate
  2,3-Dihydrodipicolinate = (S)-2,3-dihydrodipicolinic acid
  Homologues of dihydrodipicolinate synthase (LOC_OS04G18200.1) = any of LOC104749243, LOC104699810, Csa06g051820, LOC104784791, Csa06g051830, LOC104788368, Csa04g063360, Csa05g092750
Followed by: step 4

Step 4: dihydrodipicolinate reductase plastidic
2,3-Dihydrodipicolinate + H+ + NAD(P)H → L-2,3,4,5-Tetrahydrodipicolinate + NAD(P)+
Location: plastid stroma
Enzyme or catalyst: dihydrodipicolinate reductase, 4-hydroxy-tetrahydrodipicolinate reductase activity (EC 1.17.1.8)
Where:
  NAD(P)H = any of NADH, NADPH
  L-2,3,4,5-Tetrahydrodipicolinate = (S)-2,3,4,5-tetrahydrodipicolinate(2-)
  NAD(P)+ = any of NAD+, NADP+
  dihydrodipicolinate reductase = any of Homologues of dihydrodipicolinate reductase (LOC_OS02G24020.1), Homologues of dihydrodipicolinate reductase (LOC_OS03G02570.1)
  Homologues of dihydrodipicolinate reductase (LOC_OS02G24020.1) = any of LOC104699924, LOC104784935, LOC104788245, LOC104782944, LOC104793342, Csa16g006060
  Homologues of dihydrodipicolinate reductase (LOC_OS03G02570.1) = any of Csa02g045100, Csa18g022980, Csa11g083760
Follows, from another pathway: dihydrodipicolinate synthase
Followed by: step 5

Step 5: diaminopimelate aminotransferase plastidic
L-2,3,4,5-Tetrahydrodipicolinate + L-Glu + H2O → LL-2,6-Diaminopimelate + 2OG
Location: plastid stroma
Enzyme or catalyst: diaminopimelate aminotransferase, transaminase activity (EC 2.6.1)
Where:
  L-Glu = L-glutamate(1-)
  LL-2,6-Diaminopimelate = LL-2,6-diaminopimelic acid
  2OG = 2-oxoglutarate(2-)
  diaminopimelate aminotransferase = any of Homologues of Aminotransferase (LOC_Os03g09910), Homologues of diaminopimelate aminotransferase (LOC_Os03g18810)
  Homologues of Aminotransferase (LOC_Os03g09910) = any of Csa19g043480, Csa01g036180, Csa15g064430
  Homologues of diaminopimelate aminotransferase (LOC_Os03g18810) = any of Csa10g008520, LOC104729881, Csa19g043690, Csa11g009380, LOC104747309, Csa01g035320
Follows, from another pathway: dihydrodipicolinate reductase

Step 6: diaminopimelate decarboxylase plastidic
H+ + meso-diaminopimelate → CO2 + L-Lys
Location: plastid stroma
Enzyme or catalyst: Homologues of pyridoxal-dependent decarboxylase protein (LOC_OS02G24354.1), diaminopimelate decarboxylase activity (EC 4.1.1.20)
Where:
  meso-diaminopimelate = meso-2,6-diaminopimelic acid
  L-Lys = L-lysinium(1+)
  Homologues of pyridoxal-dependent decarboxylase protein (LOC_OS02G24354.1) = any of LOC104705455, LOC104769422, Csa14g042240, LOC104735202, LOC104757598, LOC104777260

Genes (48): Csa01g035320, Csa01g036180, Csa02g045100, Csa04g063360, Csa05g092750, Csa06g051820, Csa06g051830, Csa08g005160, Csa08g006070, Csa10g008520, Csa10g024470, Csa10g042770, Csa11g009380, Csa11g083760, Csa13g015880, Csa13g016830, Csa14g039210, Csa14g042240, Csa15g064430, Csa16g006060, Csa17g048750, Csa18g022980, Csa19g043480, Csa19g043690, Csa20g018650, LOC104699810, LOC104699924, LOC104705455, LOC104723066, LOC104729881, LOC104731582, LOC104735202, LOC104740167, LOC104747309, LOC104749243, LOC104755787, LOC104757598, LOC104769422, LOC104769635, LOC104773609, LOC104777157, LOC104777260, LOC104782944, LOC104784791, LOC104784935, LOC104788245, LOC104788368, LOC104793342

Pathway: Lysine biosynthesis VI
Plant Reactome R-CST-1119419; GO: obsolete L-lysine biosynthetic process via diaminopimelate (GO:0009089)

Part of: Amino acid biosynthesis